Protein homeostasis > ubiquitin-proteasome system > 26S proteasome > 19S regulatory particle > non-ATPase components > regulatory component RPN7
Triticum turgidum, MapMan bin assignment (PLAZA 5.0)

Identifier: 19.2.5.2.2.6
Parent bin: Protein homeostasis > ubiquitin-proteasome system > 26S proteasome > 19S regulatory particle > non-ATPase components

Genes assigned to this bin (3):
- TRITD6Bv1G126300
- TRITD2Bv1G171050
- TRITD6Av1G131880
